A KEGG organism pathway
Organism: Frigoribacterium sp. NBH87 (Prokaryotes > Bacteria > Actinomycetota > Frigoribacterium)
Projected from a reference pathway through KEGG orthologs, so not all of it need apply to this organism.

## Reactions
  3-Oxo-OPC8-CoA => OPC6-CoA. OPC6-CoA + Acetyl-CoA <=> CoA + 3-Oxo-OPC8-CoA (R07891, EC 2.3.1.16). Catalysed by acetyl-CoA acyltransferase: F1C15_01400.
  3-Oxo-OPC6-CoA => OPC4-CoA. OPC4-CoA + Acetyl-CoA <=> CoA + 3-Oxo-OPC6-CoA (R07895, EC 2.3.1.16). Catalysed by acetyl-CoA acyltransferase: F1C15_01400.
  3-Oxo-OPC4-CoA => (+)-7-Isojasmonic acid CoA. (+)-7-Isojasmonic acid CoA + Acetyl-CoA <=> CoA + 3-Oxo-OPC4-CoA (R07899, EC 2.3.1.16). Catalysed by acetyl-CoA acyltransferase: F1C15_01400.

Name of this pathway: alpha-Linolenic acid metabolism - Frigoribacterium sp. NBH87
KEGG pathway frn00592
Class: Metabolism > Lipid metabolism
